Organism: Homo sapiens

Components:
DAPK1 (Death-associated protein kinase 1, UniProt P53355)
TJP1 (Tight junction protein 1, UniProt Q07157)

hu.MAP: huMAP3_02245.1
Evidence: machine learning method evidence used in automatic assertion (ECO:0008004)

Complex: Predicted complex DAPK1-TJP1
Complex Portal accession: CPX-21536